7,8-dihydroneopterin triphosphate biosynthesis in Caldimicrobium thiodismutans

Class: Cofactor biosynthesis. Proteins placed by automatic annotation (unreviewed entries).

Sub-pathway: 7,8-dihydroneopterin triphosphate from GTP
Step 1 of 1: GTP cyclohydrolase I (EC 3.5.4.16). Genes: folE2 (THC_0859, A0A0U4W2D8)
  GTP + H2O = 7,8-dihydroneopterin 3'-triphosphate + formate + H(+) [RHEA:17473]
